One subsystem of AGORA2 Prevotella dentalis DSM 3688, a genome-scale metabolic model of Prevotella dentalis DSM 3688, version 2.01: 4 reactions and 3 genes.
Reactions are grouped by the subsystem they have in other AGORA2 strains.

1. Acetylornithine deacetylase, reversible, EC 3.5.1.14, 3.5.1.16
   N(2)-acetyl-L-ornithine + Water <=> Acetate + Ornithine  (cytoplasm)
   Genes: HMPREF9136_RS06980

2. ornithine carbamoyltransferase, EC 2.1.3.3
   Carbamoyl phosphate + Ornithine <=> L-citrulline + proton + hydrogenphosphate  (cytoplasm)
   Genes: HMPREF9136_RS07150

3. N-acetyl-g-glutamyl-phosphate reductase, EC 1.2.1.38
   2-acetamido-5-oxopentanoate + Nicotinamide adenine dinucleotide phosphate + hydrogenphosphate <=> N-acetyl-L-gamma-glutamyl phosphate(3-) + proton + Nicotinamide adenine dinucleotide phosphate - reduced  (cytoplasm)
   Genes: HMPREF9136_RS07185

4. L-Glutamate 5-Semialdehyde Dehydratase (Spontaneous)
   L-Glutamate 5-semialdehyde => 1-Pyrroline-5-carboxylate + Water + proton  (cytoplasm)

Subsystem: Urea cycle